# ADP-L-glycero-beta-D-manno-heptose Biosynthesis (SMP0486791)

Organism: Bacteroides ovatus ATCC 8483
Category: Metabolite Pathway / Metabolic
Propagated by homology from SMP0002107

## Summary
ADP-L-glycero-β-D-manno-heptose is a precursor for the inner core lipopolysaccharide (LPS), which is the outer membrane of Gram-negative bacteria. LPS is consisted of lipid A, a core oligosaccharide, and an O-specific polysaccharide (O antigen). This biosynthesis pathway starts with catalyzation of D-sedoheptulose 7-phosphate that produced from pentose phosphate pathway to form D-glycero-D-manno-heptose 7-phosphate by lysophospholipid acyltransferase. D-glycero-D-manno-heptose 7-phosphate later undergoes catalyze to form D-glycero-β-D-manno-heptose 1,7-bisphosphate by fused heptose 7-phosphate kinase (also known as heptose 1-phosphate adenyltransferase) that powered by ATP. D-glycero-β-D-manno-heptose 1,7-bisphosphate will go through hydrolysis by D,D-heptose 1,7-bisphosphate phosphatase to form D-glycero-β-D-manno-heptose 1-phosphate and a phosphate. D-glycero-β-D-manno-heptose 1-phosphate will form ADP-D-Glycero-D-manno-heptose and diphosphate, and eventually ADP-D-Glycero-D-manno-heptose will be biotransformed to ADP-L-glycero-β-D-manno-heptose as the end product of this pathway by ADP-L-glycero-D-mannoheptose-6-epimerase.

## Compounds and other labels in the diagram
Adenosine diphosphate; Adenosine triphosphate; ADP-D-Glycero-D-manno-heptose; ADP-L-glycero-β-D-manno-heptose; D-glycero-D-manno-heptose 7-phosphate; D-glycero-β-D-manno-heptose 1,7-bisphosphate; D-glycero-β-D-manno-heptose 1-phosphate; D-Sedoheptulose 7-phosphate; diphosphate; Hydrogen Ion; Lipopolysaccharide; Phosphate; Water